D-ribose degradation in Salinibacillus xinjiangensis

Class: Carbohydrate metabolism. Proteins placed by automatic annotation (unreviewed entries).

Sub-pathway: D-ribose 5-phosphate from beta-D-ribopyranose
Step 2 of 2: ribokinase (EC 2.7.1.15). Genes: rbsK (GH754_17920, A0A6G1XB20)
  D-ribose + ATP = D-ribose 5-phosphate + ADP + H(+) [RHEA:13697]

Not placed at a step:
Member: deoxyribokinase (EC 2.7.1.229). Genes: deoK (GH754_17935, A0A6G1XB85)
  2-deoxy-D-ribose + ATP = 2-deoxy-D-ribose 5-phosphate + ADP + H(+) [RHEA:30871]
